Chorismate biosynthesis in Rhodoferax lacus

Class: Metabolic intermediate biosynthesis. Proteins placed by automatic annotation (unreviewed entries).

Sub-pathway: chorismate from D-erythrose 4-phosphate and phosphoenolpyruvate
Step 1 of 7: 3-deoxy-7-phosphoheptulonate synthase (EC 2.5.1.54). Genes: DIC66_16850 (A0A3E1R8H5), DIC66_15550 (A0A3E1RB09)
  D-erythrose 4-phosphate + phosphoenolpyruvate + H2O = 7-phospho-2-dehydro-3-deoxy-D-arabino-heptonate + phosphate [RHEA:14717]
Step 2 of 7: 3-dehydroquinate synthase (EC 4.2.3.4). Genes: aroB (DIC66_04140, A0A3E1REX4)
  7-phospho-2-dehydro-3-deoxy-D-arabino-heptonate = 3-dehydroquinate + phosphate [RHEA:21968]
Step 3 of 7: 3-dehydroquinate dehydratase (EC 4.2.1.10). Genes: aroQ (DIC66_21760, A0A3E1R5W3), aroQ (DIC66_08930, A0A3E1RDI3)
  3-dehydroquinate = 3-dehydroshikimate + H2O [RHEA:21096]
Step 4 of 7: shikimate dehydrogenase (NADP(+)) (EC 1.1.1.25). Genes: aroE (DIC66_10525, A0A3E1RCH2), DIC66_08880 (A0A3E1RDZ7)
  shikimate + NADP(+) = 3-dehydroshikimate + NADPH + H(+) [RHEA:17737]
Step 5 of 7: shikimate kinase (EC 2.7.1.71). Genes: aroK (DIC66_04135, A0A3E1RFZ2)
  shikimate + ATP = 3-phosphoshikimate + ADP + H(+) [RHEA:13121]
Step 6 of 7: 3-phosphoshikimate 1-carboxyvinyltransferase (EC 2.5.1.19). Genes: cmk (DIC66_10205, A0A3E1RBZ1)
  3-phosphoshikimate + phosphoenolpyruvate = 5-O-(1-carboxyvinyl)-3-phosphoshikimate + phosphate [RHEA:21256]
Step 7 of 7: chorismate synthase (EC 4.2.3.5). Genes: aroC (DIC66_10380, A0A3E1RC21)
  5-O-(1-carboxyvinyl)-3-phosphoshikimate = chorismate + phosphate [RHEA:21020]
